# OMERI02G25780 targets (part 1 of 5)

Organism: Oryza meridionalis
Source: PlantRegMap
Method: promoter scan with the factor's binding motif, no further support

Genes with the motif in their promoter (10346):
C20ox2, EIF6, LSM5, LSM8, MCM7, MED20, MLO, MOCS3, NBP35, NCRNA_100, NCRNA_1004, NCRNA_1037, NCRNA_1057, NCRNA_1076, NCRNA_1101, NCRNA_1102, NCRNA_1113, NCRNA_114, NCRNA_1160, NCRNA_1167, NCRNA_1172, NCRNA_1176, NCRNA_1188, NCRNA_1204, NCRNA_1210,
NCRNA_123, NCRNA_1249, NCRNA_1260, NCRNA_1276, NCRNA_1279, NCRNA_1282, NCRNA_1291, NCRNA_1306, NCRNA_1307, NCRNA_1318, NCRNA_1329, NCRNA_1334, NCRNA_1337, NCRNA_1339, NCRNA_1368, NCRNA_1392, NCRNA_1394, NCRNA_1401, NCRNA_1405, NCRNA_1416, NCRNA_1424, NCRNA_143, NCRNA_150, NCRNA_156, NCRNA_157,
NCRNA_1633, NCRNA_1654, NCRNA_1673, NCRNA_1674, NCRNA_1694, NCRNA_1699, NCRNA_17, NCRNA_1705, NCRNA_1716, NCRNA_173, NCRNA_1736, NCRNA_1880, NCRNA_1886, NCRNA_1887, NCRNA_1896, NCRNA_1897, NCRNA_1902, NCRNA_1907, NCRNA_1914, NCRNA_1925, NCRNA_1932, NCRNA_197, NCRNA_1972, NCRNA_1987, NCRNA_2013,
NCRNA_203, NCRNA_2030, NCRNA_2047, NCRNA_207, NCRNA_208, NCRNA_2084, NCRNA_2105, NCRNA_211, NCRNA_212, NCRNA_218, NCRNA_22, NCRNA_229, NCRNA_23, NCRNA_231, NCRNA_236, NCRNA_239, NCRNA_240, NCRNA_243, NCRNA_246, NCRNA_260, NCRNA_273, NCRNA_282, NCRNA_29, NCRNA_297, NCRNA_30,
NCRNA_304, NCRNA_308, NCRNA_315, NCRNA_323, NCRNA_324, NCRNA_328, NCRNA_34, NCRNA_347, NCRNA_368, NCRNA_369, NCRNA_37, NCRNA_396, NCRNA_402, NCRNA_406, NCRNA_407, NCRNA_410, NCRNA_413, NCRNA_42, NCRNA_423, NCRNA_436, NCRNA_437, NCRNA_44, NCRNA_453, NCRNA_456, NCRNA_458,
NCRNA_459, NCRNA_467, NCRNA_478, NCRNA_483, NCRNA_484, NCRNA_492, NCRNA_498, NCRNA_521, NCRNA_525, NCRNA_531, NCRNA_54, NCRNA_542, NCRNA_557, NCRNA_560, NCRNA_561, NCRNA_566, NCRNA_567, NCRNA_569, NCRNA_58, NCRNA_588, NCRNA_60, NCRNA_611, NCRNA_664, NCRNA_6675, NCRNA_6686,
NCRNA_67, NCRNA_6704, NCRNA_6705, NCRNA_6715, NCRNA_6719, NCRNA_6724, NCRNA_6727, NCRNA_6728, NCRNA_6729, NCRNA_6735, NCRNA_6745, NCRNA_6754, NCRNA_6756, NCRNA_6771, NCRNA_6813, NCRNA_6834, NCRNA_6932, NCRNA_6943, NCRNA_6944, NCRNA_6945, NCRNA_6948, NCRNA_6951, NCRNA_6955, NCRNA_6976, NCRNA_6979,
NCRNA_6984, NCRNA_6992, NCRNA_70, NCRNA_7000, NCRNA_7001, NCRNA_7002, NCRNA_7003, NCRNA_7037, NCRNA_7044, NCRNA_7048, NCRNA_7056, NCRNA_7066, NCRNA_7068, NCRNA_7075, NCRNA_7100, NCRNA_7106, NCRNA_7113, NCRNA_7121, NCRNA_7131, NCRNA_7138, NCRNA_7164, NCRNA_7168, NCRNA_7169, NCRNA_7187, NCRNA_7195,
NCRNA_7201, NCRNA_7202, NCRNA_7210, NCRNA_7221, NCRNA_7228, NCRNA_747, NCRNA_765, NCRNA_772, NCRNA_780, NCRNA_785, NCRNA_789, NCRNA_81, NCRNA_828, NCRNA_829, NCRNA_830, NCRNA_831, NCRNA_84, NCRNA_855, NCRNA_857, NCRNA_858, NCRNA_862, NCRNA_868, NCRNA_869, NCRNA_870, NCRNA_876,
NCRNA_878, NCRNA_879, NCRNA_887, NCRNA_888, NCRNA_890, NCRNA_891, NCRNA_917, NCRNA_924, NCRNA_926, NCRNA_931, NCRNA_932, NCRNA_935, NCRNA_944, NCRNA_945, NCRNA_949, NCRNA_964, NCRNA_969, NCRNA_97, NCRNA_971, NCRNA_976, NCRNA_979, NCRNA_981, NCRNA_985, OMERI01G00060, OMERI01G00070,
OMERI01G00170, OMERI01G00190, OMERI01G00230, OMERI01G00320, OMERI01G00330, OMERI01G00340, OMERI01G00360, OMERI01G00370, OMERI01G00380, OMERI01G00390, OMERI01G00400, OMERI01G00410, OMERI01G00430, OMERI01G00470, OMERI01G00560, OMERI01G00590, OMERI01G00650, OMERI01G00660, OMERI01G00670, OMERI01G00810, OMERI01G00860, OMERI01G00920, OMERI01G00970, OMERI01G00990, OMERI01G01030,
OMERI01G01040, OMERI01G01050, OMERI01G01060, OMERI01G01100, OMERI01G01210, OMERI01G01230, OMERI01G01250, OMERI01G01260, OMERI01G01270, OMERI01G01280, OMERI01G01290, OMERI01G01390, OMERI01G01410, OMERI01G01420, OMERI01G01450, OMERI01G01500, OMERI01G01540, OMERI01G01590, OMERI01G01610, OMERI01G01650, OMERI01G01670, OMERI01G01690, OMERI01G01700, OMERI01G01710, OMERI01G01720,
OMERI01G01730, OMERI01G01740, OMERI01G01770, OMERI01G01780, OMERI01G01820, OMERI01G01830, OMERI01G01880, OMERI01G01910, OMERI01G01920, OMERI01G01980, OMERI01G02030, OMERI01G02040, OMERI01G02070, OMERI01G02100, OMERI01G02110, OMERI01G02140, OMERI01G02190, OMERI01G02210, OMERI01G02250, OMERI01G02260, OMERI01G02340, OMERI01G02350, OMERI01G02430, OMERI01G02450, OMERI01G02470,
OMERI01G02520, OMERI01G02540, OMERI01G02580, OMERI01G02650, OMERI01G02760, OMERI01G02830, OMERI01G02890, OMERI01G02910, OMERI01G02920, OMERI01G02940, OMERI01G03000, OMERI01G03010, OMERI01G03020, OMERI01G03120, OMERI01G03150, OMERI01G03160, OMERI01G03180, OMERI01G03190, OMERI01G03210, OMERI01G03220, OMERI01G03250, OMERI01G03260, OMERI01G03270, OMERI01G03280, OMERI01G03310,
OMERI01G03320, OMERI01G03350, OMERI01G03370, OMERI01G03390, OMERI01G03420, OMERI01G03440, OMERI01G03450, OMERI01G03470, OMERI01G03490, OMERI01G03500, OMERI01G03540, OMERI01G03550, OMERI01G03580, OMERI01G03600, OMERI01G03610, OMERI01G03620, OMERI01G03630, OMERI01G03640, OMERI01G03650, OMERI01G03720, OMERI01G03750, OMERI01G03760, OMERI01G03790, OMERI01G03810, OMERI01G03830,
OMERI01G03840, OMERI01G03900, OMERI01G03930, OMERI01G03960, OMERI01G03970, OMERI01G03980, OMERI01G03990, OMERI01G04000, OMERI01G04010, OMERI01G04030, OMERI01G04040, OMERI01G04050, OMERI01G04100, OMERI01G04110, OMERI01G04150, OMERI01G04160, OMERI01G04180, OMERI01G04200, OMERI01G04210, OMERI01G04240, OMERI01G04290, OMERI01G04300, OMERI01G04320, OMERI01G04470, OMERI01G04520,
OMERI01G04530, OMERI01G04570, OMERI01G04600, OMERI01G04760, OMERI01G04770, OMERI01G04780, OMERI01G04790, OMERI01G04800, OMERI01G04810, OMERI01G04830, OMERI01G04840, OMERI01G04860, OMERI01G04920, OMERI01G04930, OMERI01G04940, OMERI01G04950, OMERI01G04970, OMERI01G04980, OMERI01G05130, OMERI01G05180, OMERI01G05190, OMERI01G05200, OMERI01G05210, OMERI01G05220, OMERI01G05240,
OMERI01G05290, OMERI01G05300, OMERI01G05410, OMERI01G05430, OMERI01G05450, OMERI01G05460, OMERI01G05470, OMERI01G05480, OMERI01G05500, OMERI01G05510, OMERI01G05520, OMERI01G05530, OMERI01G05580, OMERI01G05620, OMERI01G05650, OMERI01G05660, OMERI01G05680, OMERI01G05700, OMERI01G05730, OMERI01G05740, OMERI01G05760, OMERI01G05770, OMERI01G05820, OMERI01G05830, OMERI01G05860,
OMERI01G05870, OMERI01G05890, OMERI01G05910, OMERI01G05940, OMERI01G05960, OMERI01G05980, OMERI01G06000, OMERI01G06040, OMERI01G06060, OMERI01G06090, OMERI01G06150, OMERI01G06180, OMERI01G06220, OMERI01G06250, OMERI01G06260, OMERI01G06290, OMERI01G06300, OMERI01G06330, OMERI01G06340, OMERI01G06350, OMERI01G06390, OMERI01G06400, OMERI01G06420, OMERI01G06430, OMERI01G06440,
OMERI01G06450, OMERI01G06470, OMERI01G06510, OMERI01G06580, OMERI01G06590, OMERI01G06600, OMERI01G06680, OMERI01G06700, OMERI01G06740, OMERI01G06750, OMERI01G06800, OMERI01G06850, OMERI01G06860, OMERI01G06870, OMERI01G06920, OMERI01G06940, OMERI01G06960, OMERI01G07040, OMERI01G07070, OMERI01G07090, OMERI01G07110, OMERI01G07180, OMERI01G07220, OMERI01G07240, OMERI01G07250,
OMERI01G07280, OMERI01G07340, OMERI01G07390, OMERI01G07420, OMERI01G07460, OMERI01G07500, OMERI01G07520, OMERI01G07560, OMERI01G07580, OMERI01G07610, OMERI01G07640, OMERI01G07670, OMERI01G07680, OMERI01G07710, OMERI01G07720, OMERI01G07750, OMERI01G07760, OMERI01G07770, OMERI01G07780, OMERI01G07800, OMERI01G07870, OMERI01G07920, OMERI01G07980, OMERI01G08030, OMERI01G08040,
OMERI01G08060, OMERI01G08070, OMERI01G08080, OMERI01G08090, OMERI01G08130, OMERI01G08160, OMERI01G08180, OMERI01G08190, OMERI01G08240, OMERI01G08290, OMERI01G08340, OMERI01G08370, OMERI01G08430, OMERI01G08450, OMERI01G08480, OMERI01G08490, OMERI01G08510, OMERI01G08520, OMERI01G08530, OMERI01G08580, OMERI01G08600, OMERI01G08640, OMERI01G08650, OMERI01G08660, OMERI01G08680,
OMERI01G08710, OMERI01G08740, OMERI01G08760, OMERI01G08770, OMERI01G08790, OMERI01G08830, OMERI01G08860, OMERI01G08890, OMERI01G08900, OMERI01G08910, OMERI01G08920, OMERI01G08930, OMERI01G08960, OMERI01G08970, OMERI01G08990, OMERI01G09010, OMERI01G09020, OMERI01G09040, OMERI01G09080, OMERI01G09110, OMERI01G09120, OMERI01G09130, OMERI01G09150, OMERI01G09160, OMERI01G09200,
OMERI01G09210, OMERI01G09220, OMERI01G09230, OMERI01G09250, OMERI01G09310, OMERI01G09400, OMERI01G09440, OMERI01G09460, OMERI01G09480, OMERI01G09510, OMERI01G09530, OMERI01G09550, OMERI01G09560, OMERI01G09620, OMERI01G09650, OMERI01G09720, OMERI01G09730, OMERI01G09770, OMERI01G09790, OMERI01G09800, OMERI01G09830, OMERI01G09850, OMERI01G09880, OMERI01G09890, OMERI01G09930,
OMERI01G09950, OMERI01G09960, OMERI01G10040, OMERI01G10060, OMERI01G10100, OMERI01G10110, OMERI01G10120, OMERI01G10150, OMERI01G10160, OMERI01G10210, OMERI01G10260, OMERI01G10290, OMERI01G10310, OMERI01G10320, OMERI01G10350, OMERI01G10360, OMERI01G10380, OMERI01G10410, OMERI01G10420, OMERI01G10430, OMERI01G10550, OMERI01G10610, OMERI01G10640, OMERI01G10650, OMERI01G10730,
OMERI01G10800, OMERI01G10810, OMERI01G10830, OMERI01G10880, OMERI01G10890, OMERI01G10900, OMERI01G10910, OMERI01G10920, OMERI01G11050, OMERI01G11070, OMERI01G11160, OMERI01G11190, OMERI01G11200, OMERI01G11260, OMERI01G11330, OMERI01G11360, OMERI01G11390, OMERI01G11430, OMERI01G11460, OMERI01G11490, OMERI01G11510, OMERI01G11530, OMERI01G11550, OMERI01G11560, OMERI01G11570,
OMERI01G11580, OMERI01G11590, OMERI01G11630, OMERI01G11750, OMERI01G11830, OMERI01G11840, OMERI01G11850, OMERI01G11940, OMERI01G11960, OMERI01G12030, OMERI01G12100, OMERI01G12160, OMERI01G12170, OMERI01G12200, OMERI01G12220, OMERI01G12250, OMERI01G12270, OMERI01G12280, OMERI01G12310, OMERI01G12330, OMERI01G12350, OMERI01G12390, OMERI01G12420, OMERI01G12450, OMERI01G12460,
OMERI01G12470, OMERI01G12490, OMERI01G12500, OMERI01G12530, OMERI01G12550, OMERI01G12560, OMERI01G12630, OMERI01G12640, OMERI01G12730, OMERI01G12740, OMERI01G12770, OMERI01G12790, OMERI01G12800, OMERI01G12810, OMERI01G12870, OMERI01G12880, OMERI01G12930, OMERI01G12990, OMERI01G13010, OMERI01G13020, OMERI01G13030, OMERI01G13070, OMERI01G13080, OMERI01G13120, OMERI01G13140,
OMERI01G13180, OMERI01G13200, OMERI01G13280, OMERI01G13290, OMERI01G13410, OMERI01G13450, OMERI01G13460, OMERI01G13560, OMERI01G13590, OMERI01G13610, OMERI01G13630, OMERI01G13670, OMERI01G13710, OMERI01G13720, OMERI01G13730, OMERI01G13740, OMERI01G13830, OMERI01G13910, OMERI01G13950, OMERI01G13970, OMERI01G14030, OMERI01G14090, OMERI01G14100, OMERI01G14110, OMERI01G14270,
OMERI01G14280, OMERI01G14320, OMERI01G14360, OMERI01G14380, OMERI01G14400, OMERI01G14430, OMERI01G14490, OMERI01G14510, OMERI01G14580, OMERI01G14590, OMERI01G14640, OMERI01G14650, OMERI01G14670, OMERI01G14700, OMERI01G14730, OMERI01G14750, OMERI01G14770, OMERI01G14780, OMERI01G14900, OMERI01G14940, OMERI01G14970, OMERI01G15150, OMERI01G15190, OMERI01G15250, OMERI01G15260,
OMERI01G15270, OMERI01G15290, OMERI01G15330, OMERI01G15360, OMERI01G15380, OMERI01G15430, OMERI01G15480, OMERI01G15560, OMERI01G15600, OMERI01G15610, OMERI01G15660, OMERI01G15700, OMERI01G15770, OMERI01G15800, OMERI01G15810, OMERI01G15820, OMERI01G15830, OMERI01G15870, OMERI01G15930, OMERI01G15960, OMERI01G16020, OMERI01G16040, OMERI01G16080, OMERI01G16180, OMERI01G16230,
OMERI01G16340, OMERI01G16370, OMERI01G16390, OMERI01G16400, OMERI01G16480, OMERI01G16490, OMERI01G16510, OMERI01G16530, OMERI01G16540, OMERI01G16560, OMERI01G16570, OMERI01G16580, OMERI01G16730, OMERI01G16760, OMERI01G16790, OMERI01G16820, OMERI01G16840, OMERI01G16890, OMERI01G16900, OMERI01G16910, OMERI01G16930, OMERI01G16970, OMERI01G17010, OMERI01G17030, OMERI01G17090,
OMERI01G17230, OMERI01G17250, OMERI01G17260, OMERI01G17270, OMERI01G17300, OMERI01G17390, OMERI01G17410, OMERI01G17450, OMERI01G17470, OMERI01G17480, OMERI01G17490, OMERI01G17530, OMERI01G17550, OMERI01G17600, OMERI01G17610, OMERI01G17650, OMERI01G17690, OMERI01G17740, OMERI01G17760, OMERI01G17800, OMERI01G17810, OMERI01G17820, OMERI01G17830, OMERI01G17850, OMERI01G17870,
OMERI01G17880, OMERI01G17950, OMERI01G17990, OMERI01G18010, OMERI01G18030, OMERI01G18040, OMERI01G18060, OMERI01G18080, OMERI01G18140, OMERI01G18170, OMERI01G18180, OMERI01G18190, OMERI01G18210, OMERI01G18230, OMERI01G18240, OMERI01G18300, OMERI01G18310, OMERI01G18350, OMERI01G18380, OMERI01G18410, OMERI01G18480, OMERI01G18490, OMERI01G18500, OMERI01G18520, OMERI01G18530,
OMERI01G18540, OMERI01G18600, OMERI01G18630, OMERI01G18680, OMERI01G18690, OMERI01G18710, OMERI01G18720, OMERI01G18750, OMERI01G18760, OMERI01G18790, OMERI01G18900, OMERI01G18920, OMERI01G18940, OMERI01G18960, OMERI01G19060, OMERI01G19090, OMERI01G19120, OMERI01G19130, OMERI01G19140, OMERI01G19170, OMERI01G19180, OMERI01G19190, OMERI01G19270, OMERI01G19290, OMERI01G19300,
OMERI01G19340, OMERI01G19360, OMERI01G19410, OMERI01G19420, OMERI01G19430, OMERI01G19460, OMERI01G19490, OMERI01G19500, OMERI01G19510, OMERI01G19520, OMERI01G19540, OMERI01G19580, OMERI01G19630, OMERI01G19680, OMERI01G19690, OMERI01G19700, OMERI01G19750, OMERI01G19800, OMERI01G19840, OMERI01G19900, OMERI01G19930, OMERI01G19950, OMERI01G19960, OMERI01G20000, OMERI01G20010,
OMERI01G20030, OMERI01G20040, OMERI01G20050, OMERI01G20100, OMERI01G20110, OMERI01G20170, OMERI01G20190, OMERI01G20250, OMERI01G20260, OMERI01G20270, OMERI01G20280, OMERI01G20290, OMERI01G20350, OMERI01G20370, OMERI01G20380, OMERI01G20400, OMERI01G20410, OMERI01G20420, OMERI01G20460, OMERI01G20470, OMERI01G20560, OMERI01G20570, OMERI01G20580, OMERI01G20650, OMERI01G20660,
OMERI01G20700, OMERI01G20760, OMERI01G20770, OMERI01G20790, OMERI01G20850, OMERI01G20870, OMERI01G20880, OMERI01G20890, OMERI01G20920, OMERI01G20930, OMERI01G20940, OMERI01G20990, OMERI01G21000, OMERI01G21020, OMERI01G21030, OMERI01G21090, OMERI01G21100, OMERI01G21110, OMERI01G21120, OMERI01G21130, OMERI01G21140, OMERI01G21200, OMERI01G21290, OMERI01G21330, OMERI01G21340,
OMERI01G21380, OMERI01G21390, OMERI01G21430, OMERI01G21440, OMERI01G21450, OMERI01G21540, OMERI01G21560, OMERI01G21570, OMERI01G21590, OMERI01G21600, OMERI01G21630, OMERI01G21670, OMERI01G21680, OMERI01G21690, OMERI01G21740, OMERI01G21750, OMERI01G21760, OMERI01G21790, OMERI01G21800, OMERI01G21820, OMERI01G21830, OMERI01G21850, OMERI01G21900, OMERI01G21960, OMERI01G22080,
OMERI01G22090, OMERI01G22110, OMERI01G22130, OMERI01G22280, OMERI01G22370, OMERI01G22400, OMERI01G22420, OMERI01G22520, OMERI01G22690, OMERI01G22710, OMERI01G22800, OMERI01G22810, OMERI01G22870, OMERI01G22980, OMERI01G23020, OMERI01G23030, OMERI01G23060, OMERI01G23070, OMERI01G23100, OMERI01G23110, OMERI01G23120, OMERI01G23160, OMERI01G23170, OMERI01G23240, OMERI01G23310,
OMERI01G23370, OMERI01G23440, OMERI01G23490, OMERI01G23540, OMERI01G23570, OMERI01G23590, OMERI01G23630, OMERI01G23660, OMERI01G23720, OMERI01G23760, OMERI01G23770, OMERI01G23790, OMERI01G23820, OMERI01G23840, OMERI01G23850, OMERI01G23890, OMERI01G23900, OMERI01G23920, OMERI01G23930, OMERI01G23950, OMERI01G23980, OMERI01G24020, OMERI01G24060, OMERI01G24080, OMERI01G24090,
OMERI01G24110, OMERI01G24180, OMERI01G24210, OMERI01G24260, OMERI01G24310, OMERI01G24330, OMERI01G24340, OMERI01G24370, OMERI01G24390, OMERI01G24420, OMERI01G24450, OMERI01G24490, OMERI01G24500, OMERI01G24540, OMERI01G24580, OMERI01G24600, OMERI01G24690, OMERI01G24710, OMERI01G24760, OMERI01G24800, OMERI01G24860, OMERI01G24980, OMERI01G25020, OMERI01G25110, OMERI01G25130,
OMERI01G25140, OMERI01G25160, OMERI01G25170, OMERI01G25210, OMERI01G25220, OMERI01G25310, OMERI01G25390, OMERI01G25460, OMERI01G25510, OMERI01G25550, OMERI01G25570, OMERI01G25630, OMERI01G25640, OMERI01G25740, OMERI01G25770, OMERI01G25780, OMERI01G25810, OMERI01G25840, OMERI01G25890, OMERI01G25910, OMERI01G25930, OMERI01G25990, OMERI01G26000, OMERI01G26020, OMERI01G26060,
OMERI01G26100, OMERI01G26110, OMERI01G26180, OMERI01G26220, OMERI01G26240, OMERI01G26280, OMERI01G26290, OMERI01G26300, OMERI01G26310, OMERI01G26350, OMERI01G26400, OMERI01G26420, OMERI01G26470, OMERI01G26490, OMERI01G26510, OMERI01G26530, OMERI01G26540, OMERI01G26560, OMERI01G26570, OMERI01G26580, OMERI01G26630, OMERI01G26640, OMERI01G26660, OMERI01G26680, OMERI01G26800,
OMERI01G26820, OMERI01G26850, OMERI01G26880, OMERI01G26940, OMERI01G26960, OMERI01G26980, OMERI01G27000, OMERI01G27010, OMERI01G27040, OMERI01G27080, OMERI01G27110, OMERI01G27150, OMERI01G27180, OMERI01G27280, OMERI01G27310, OMERI01G27320, OMERI01G27340, OMERI01G27370, OMERI01G27380, OMERI01G27400, OMERI01G27430, OMERI01G27440, OMERI01G27470, OMERI01G27480, OMERI01G27540,
OMERI01G27570, OMERI01G27610, OMERI01G27630, OMERI01G27660, OMERI01G27720, OMERI01G27730, OMERI01G27770, OMERI01G27780, OMERI01G27800, OMERI01G27830, OMERI01G27900, OMERI01G27910, OMERI01G27980, OMERI01G28060, OMERI01G28070, OMERI01G28080, OMERI01G28160, OMERI01G28170, OMERI01G28190, OMERI01G28200, OMERI01G28210, OMERI01G28220, OMERI01G28250, OMERI01G28290, OMERI01G28310,
OMERI01G28330, OMERI01G28360, OMERI01G28410, OMERI01G28420, OMERI01G28430, OMERI01G28440, OMERI01G28460, OMERI01G28520, OMERI01G28560, OMERI01G28710, OMERI01G28750, OMERI01G28790, OMERI01G28840, OMERI01G28920, OMERI01G29050, OMERI01G29090, OMERI01G29120, OMERI01G29130, OMERI01G29150, OMERI01G29170, OMERI01G29190, OMERI01G29200, OMERI01G29220, OMERI01G29230, OMERI01G29240,
OMERI01G29250, OMERI01G29270, OMERI01G29280, OMERI01G29290, OMERI01G29300, OMERI01G29350, OMERI01G29360, OMERI01G29380, OMERI01G29390, OMERI01G29750, OMERI01G29760, OMERI01G29780, OMERI01G29790, OMERI01G29890, OMERI01G29910, OMERI01G29960, OMERI01G30020, OMERI01G30060, OMERI01G30100, OMERI01G30130, OMERI01G30270, OMERI01G30280, OMERI01G30300, OMERI01G30330, OMERI01G30340,
OMERI01G30460, OMERI01G30530, OMERI01G30550, OMERI01G30600, OMERI01G30610, OMERI01G30620, OMERI01G30660, OMERI01G30710, OMERI01G30740, OMERI01G30780, OMERI01G30800, OMERI01G30810, OMERI01G30870, OMERI01G30980, OMERI01G31030, OMERI01G31050, OMERI01G31070, OMERI01G31080, OMERI01G31120, OMERI01G31150, OMERI01G31160, OMERI01G31180, OMERI01G31210, OMERI01G31220, OMERI01G31230,
OMERI01G31250, OMERI01G31260, OMERI01G31280, OMERI01G31290, OMERI01G31320, OMERI01G31340, OMERI01G31380, OMERI01G31390, OMERI01G31400, OMERI01G31410, OMERI01G31470, OMERI01G31540, OMERI01G31580, OMERI01G31630, OMERI01G31690, OMERI01G31780, OMERI01G31790, OMERI01G31800, OMERI01G31810, OMERI01G31830, OMERI01G31860, OMERI01G31870, OMERI01G31880, OMERI01G31890, OMERI01G31900,
OMERI01G31930, OMERI01G31950, OMERI01G32000, OMERI01G32030, OMERI01G32040, OMERI01G32060, OMERI01G32070, OMERI01G32110, OMERI01G32140, OMERI01G32180, OMERI01G32230, OMERI01G32270, OMERI01G32340, OMERI01G32410, OMERI01G32450, OMERI01G32500, OMERI01G32510, OMERI01G32520, OMERI01G32530, OMERI01G32540, OMERI01G32550, OMERI01G32620, OMERI01G32630, OMERI01G32660, OMERI01G32740,
OMERI01G32750, OMERI01G32760, OMERI01G32790, OMERI01G32810, OMERI01G32840, OMERI01G32850, OMERI01G32880, OMERI01G32900, OMERI01G32910, OMERI01G32950, OMERI01G32970, OMERI01G33010, OMERI01G33030, OMERI01G33040, OMERI01G33090, OMERI01G33150, OMERI01G33190, OMERI01G33260, OMERI01G33270, OMERI01G33280, OMERI01G33380, OMERI01G33420, OMERI01G33460, OMERI01G33480, OMERI01G33490,
OMERI01G33540, OMERI01G33560, OMERI01G33610, OMERI01G33730, OMERI01G33790, OMERI01G33800, OMERI01G33810, OMERI01G33820, OMERI01G33830, OMERI01G33850, OMERI01G33880, OMERI01G33950, OMERI01G33970, OMERI01G33990, OMERI01G34020, OMERI01G34040, OMERI01G34060, OMERI01G34090, OMERI01G34100, OMERI01G34110, OMERI01G34120, OMERI01G34150, OMERI01G34170, OMERI01G34210, OMERI01G34250,
OMERI01G34350, OMERI01G34370, OMERI01G34450, OMERI01G34460, OMERI01G34480, OMERI01G34500, OMERI01G34590, OMERI01G34600, OMERI01G34690, OMERI01G34700, OMERI01G34710, OMERI01G34740, OMERI01G34770, OMERI01G34820, OMERI01G34850, OMERI01G34890, OMERI01G34900, OMERI01G34920, OMERI01G34940, OMERI01G34960, OMERI01G35030, OMERI01G35050, OMERI01G35070, OMERI01G35080, OMERI01G35140,
OMERI01G35200, OMERI01G35210, OMERI01G35220, OMERI01G35250, OMERI01G35280, OMERI01G35300, OMERI01G35310, OMERI01G35320, OMERI01G35380, OMERI01G35390, OMERI01G35460, OMERI01G35470, OMERI01G35500, OMERI01G35510, OMERI01G35540, OMERI01G35570, OMERI01G35580, OMERI01G35650, OMERI01G35660, OMERI01G35700, OMERI01G35740, OMERI01G35750, OMERI01G35760, OMERI01G35780, OMERI01G35800,
OMERI01G35820, OMERI01G35830, OMERI01G35870, OMERI01G35880, OMERI01G35890, OMERI01G35950, OMERI01G35960, OMERI01G36070, OMERI01G36130, OMERI01G36210, OMERI01G36270, OMERI01G36280, OMERI01G36350, OMERI01G36390, OMERI01G36410, OMERI01G36460, OMERI01G36500, OMERI01G36510, OMERI01G36570, OMERI01G36590, OMERI01G36600, OMERI01G36610, OMERI01G36620, OMERI01G36630, OMERI01G36670,
OMERI01G36680, OMERI01G36730, OMERI01G36740, OMERI01G36780, OMERI01G36790, OMERI01G36800, OMERI01G36830, OMERI01G36850, OMERI01G36870, OMERI01G36880, OMERI01G36980, OMERI01G37050, OMERI01G37070, OMERI01G37100, OMERI01G37140, OMERI01G37160, OMERI01G37210, OMERI01G37220, OMERI01G37240, OMERI01G37250, OMERI01G37350, OMERI01G37380, OMERI01G37400, OMERI01G37420, OMERI01G37440,
OMERI01G37460, OMERI01G37480, OMERI01G37490, OMERI01G37560, OMERI01G37570, OMERI01G37580, OMERI01G37630, OMERI01G37640, OMERI01G37650, OMERI01G37680, OMERI01G37690, OMERI01G37730, OMERI01G37750, OMERI01G37760, OMERI01G37780, OMERI01G37800, OMERI01G37810, OMERI01G37860, OMERI01G37910, OMERI01G37950, OMERI01G38000, OMERI01G38100, OMERI01G38110, OMERI01G38120, OMERI01G38130,
OMERI01G38210, OMERI01G38220, OMERI01G38250, OMERI01G38260, OMERI01G38290, OMERI01G38310, OMERI01G38380, OMERI01G38400, OMERI01G38410, OMERI01G38440, OMERI01G38460, OMERI01G38470, OMERI01G38480, OMERI01G38530, OMERI01G38550, OMERI01G38630, OMERI01G38640, OMERI01G38670, OMERI01G38730, OMERI01G38760, OMERI01G38790, OMERI01G38820, OMERI01G38860, OMERI01G38880, OMERI01G38910,
OMERI01G38960, OMERI01G38980, OMERI01G39000, OMERI01G39040, OMERI01G39110, OMERI01G39130, OMERI01G39170, OMERI01G39180, OMERI01G39190, OMERI01G39230, OMERI01G39270, OMERI01G39280, OMERI01G39320, OMERI01G39330, OMERI01G39340, OMERI01G39350, OMERI01G39370, OMERI01G39410, OMERI01G39440, OMERI01G39470, OMERI01G39540, OMERI01G39570, OMERI01G39620, OMERI01G39660, OMERI01G39670,
OMERI01G39680, OMERI01G39770, OMERI01G39850, OMERI01G39860, OMERI01G39870, OMERI01G39880, OMERI01G39910, OMERI01G39920, OMERI01G39980, OMERI01G40030, OMERI01G40090, OMERI01G40160, OMERI01G40170, OMERI01G40190, OMERI01G40210, OMERI01G40230, OMERI01G40260, OMERI01G40300, OMERI01G40320, OMERI01G40340, OMERI01G40470, OMERI01G40500, OMERI01G40520, OMERI01G40580, OMERI01G40600,
OMERI01G40610, OMERI01G40670, OMERI01G40710, OMERI01G40730, OMERI01G40760, OMERI01G40790, OMERI01G40800, OMERI01G40810, OMERI01G40840, OMERI01G40850, OMERI01G40870, OMERI01G40920, OMERI01G40930, OMERI01G40950, OMERI01G41010, OMERI01G41030, OMERI01G41110, OMERI01G41120, OMERI01G41130, OMERI01G41150, OMERI01G41210, OMERI01G41220, OMERI01G41240, OMERI01G41300, OMERI01G41350,
OMERI01G41370, OMERI01G41450, OMERI01G41490, OMERI01G41500, OMERI01G41510, OMERI01G41560, OMERI01G41600, OMERI01G41620, OMERI01G41630, OMERI01G41640, OMERI01G41700, OMERI01G41730, OMERI01G41770, OMERI01G41800, OMERI01G41820, OMERI01G41830, OMERI01G41840, OMERI01G41890, OMERI01G41900, OMERI01G41910, OMERI01G41920, OMERI01G41980, OMERI01G41990, OMERI01G42000, OMERI01G42020,
OMERI01G42040, OMERI01G42050, OMERI01G42070, OMERI01G42140, OMERI01G42200, OMERI01G42220, OMERI01G42240, OMERI01G42290, OMERI01G42300, OMERI01G42320, OMERI01G42330, OMERI01G42360, OMERI01G42390, OMERI01G42400, OMERI01G42420, OMERI01G42430, OMERI01G42440, OMERI02G00010, OMERI02G00020, OMERI02G00030, OMERI02G00040, OMERI02G00100, OMERI02G00120, OMERI02G00170, OMERI02G00180,
OMERI02G00190, OMERI02G00230, OMERI02G00270, OMERI02G00280, OMERI02G00290, OMERI02G00300, OMERI02G00330, OMERI02G00360, OMERI02G00370, OMERI02G00380, OMERI02G00390, OMERI02G00460, OMERI02G00500, OMERI02G00520, OMERI02G00530, OMERI02G00550, OMERI02G00580, OMERI02G00590, OMERI02G00660, OMERI02G00730, OMERI02G00830, OMERI02G00840, OMERI02G00930, OMERI02G01000, OMERI02G01020,
OMERI02G01060, OMERI02G01080, OMERI02G01090, OMERI02G01130, OMERI02G01210, OMERI02G01220, OMERI02G01270, OMERI02G01300, OMERI02G01360, OMERI02G01370, OMERI02G01380, OMERI02G01390, OMERI02G01400, OMERI02G01460, OMERI02G01480, OMERI02G01540, OMERI02G01610, OMERI02G01620, OMERI02G01640, OMERI02G01660, OMERI02G01670, OMERI02G01680, OMERI02G01720, OMERI02G01770, OMERI02G01780,
OMERI02G01790, OMERI02G01820, OMERI02G01850, OMERI02G01900, OMERI02G01950, OMERI02G01960, OMERI02G02010, OMERI02G02020, OMERI02G02030, OMERI02G02040, OMERI02G02050, OMERI02G02120, OMERI02G02150, OMERI02G02210, OMERI02G02280, OMERI02G02320, OMERI02G02350, OMERI02G02380, OMERI02G02430, OMERI02G02440, OMERI02G02450, OMERI02G02460, OMERI02G02510, OMERI02G02530, OMERI02G02550,
OMERI02G02560, OMERI02G02570, OMERI02G02590, OMERI02G02630, OMERI02G02690, OMERI02G02730, OMERI02G02790, OMERI02G02810, OMERI02G02830, OMERI02G02870, OMERI02G02900, OMERI02G02910, OMERI02G02920, OMERI02G02990, OMERI02G03010, OMERI02G03070, OMERI02G03080, OMERI02G03110, OMERI02G03120, OMERI02G03130, OMERI02G03140, OMERI02G03150, OMERI02G03160, OMERI02G03180, OMERI02G03200,
OMERI02G03230, OMERI02G03240, OMERI02G03250, OMERI02G03280, OMERI02G03340, OMERI02G03360, OMERI02G03370, OMERI02G03380, OMERI02G03390, OMERI02G03410, OMERI02G03430, OMERI02G03450, OMERI02G03480, OMERI02G03500, OMERI02G03510, OMERI02G03520, OMERI02G03550, OMERI02G03560, OMERI02G03570, OMERI02G03590, OMERI02G03600, OMERI02G03670, OMERI02G03690, OMERI02G03700, OMERI02G03740,
OMERI02G03750, OMERI02G03760, OMERI02G03810, OMERI02G03830, OMERI02G03920, OMERI02G03930, OMERI02G04000, OMERI02G04020, OMERI02G04050, OMERI02G04070, OMERI02G04090, OMERI02G04140, OMERI02G04150, OMERI02G04160, OMERI02G04230, OMERI02G04260, OMERI02G04280, OMERI02G04300, OMERI02G04310, OMERI02G04340, OMERI02G04380, OMERI02G04400, OMERI02G04490, OMERI02G04550, OMERI02G04590,
OMERI02G04620, OMERI02G04630, OMERI02G04660, OMERI02G04680, OMERI02G04690, OMERI02G04700, OMERI02G04760, OMERI02G04800, OMERI02G04810, OMERI02G04820, OMERI02G04860, OMERI02G04870, OMERI02G04910, OMERI02G05070, OMERI02G05100, OMERI02G05110, OMERI02G05120, OMERI02G05180, OMERI02G05190, OMERI02G05220, OMERI02G05250, OMERI02G05260, OMERI02G05310, OMERI02G05330, OMERI02G05360,
OMERI02G05370, OMERI02G05380, OMERI02G05440, OMERI02G05460, OMERI02G05610, OMERI02G05630, OMERI02G05740, OMERI02G05750, OMERI02G05760, OMERI02G05800, OMERI02G05810, OMERI02G05850, OMERI02G05880, OMERI02G05890, OMERI02G05910, OMERI02G05920, OMERI02G05980, OMERI02G06030, OMERI02G06080, OMERI02G06090, OMERI02G06110, OMERI02G06120, OMERI02G06160, OMERI02G06180, OMERI02G06270,
OMERI02G06280, OMERI02G06350, OMERI02G06400, OMERI02G06510, OMERI02G06520, OMERI02G06540, OMERI02G06580, OMERI02G06620, OMERI02G06630, OMERI02G06680, OMERI02G06720, OMERI02G06730, OMERI02G06750, OMERI02G06820, OMERI02G06830, OMERI02G06840, OMERI02G06850, OMERI02G06920, OMERI02G06930, OMERI02G06940, OMERI02G06950, OMERI02G06970, OMERI02G07000, OMERI02G07020, OMERI02G07070,
OMERI02G07080, OMERI02G07110, OMERI02G07130, OMERI02G07160, OMERI02G07170, OMERI02G07180, OMERI02G07190, OMERI02G07220, OMERI02G07300, OMERI02G07350, OMERI02G07400, OMERI02G07420, OMERI02G07440, OMERI02G07450, OMERI02G07500, OMERI02G07530, OMERI02G07570, OMERI02G07600, OMERI02G07660, OMERI02G07690, OMERI02G07720, OMERI02G07730, OMERI02G07760, OMERI02G07810, OMERI02G07840,
OMERI02G07850, OMERI02G07870, OMERI02G08030, OMERI02G08040, OMERI02G08070, OMERI02G08090, OMERI02G08100, OMERI02G08110, OMERI02G08120, OMERI02G08130, OMERI02G08140, OMERI02G08190, OMERI02G08270, OMERI02G08320, OMERI02G08360, OMERI02G08460, OMERI02G08570, OMERI02G08590, OMERI02G08600, OMERI02G08640, OMERI02G08700, OMERI02G08750, OMERI02G08770, OMERI02G08780, OMERI02G08800,
OMERI02G08810, OMERI02G08840, OMERI02G08850, OMERI02G08910, OMERI02G08930, OMERI02G08940, OMERI02G08950, OMERI02G09000, OMERI02G09010, OMERI02G09050, OMERI02G09120, OMERI02G09130, OMERI02G09150, OMERI02G09160, OMERI02G09190, OMERI02G09220, OMERI02G09230, OMERI02G09240, OMERI02G09260, OMERI02G09280, OMERI02G09290, OMERI02G09300, OMERI02G09340, OMERI02G09360, OMERI02G09370,
OMERI02G09390, OMERI02G09420, OMERI02G09490, OMERI02G09500, OMERI02G09590, OMERI02G09690, OMERI02G09780, OMERI02G09790, OMERI02G09810, OMERI02G09840, OMERI02G09930, OMERI02G09950, OMERI02G09990, OMERI02G10000, OMERI02G10030, OMERI02G10060, OMERI02G10100, OMERI02G10110, OMERI02G10150, OMERI02G10160, OMERI02G10180, OMERI02G10220, OMERI02G10260, OMERI02G10270, OMERI02G10300,
OMERI02G10360, OMERI02G10380, OMERI02G10390, OMERI02G10470, OMERI02G10490, OMERI02G10500, OMERI02G10550, OMERI02G10560, OMERI02G10570, OMERI02G10580, OMERI02G10600, OMERI02G10630, OMERI02G10640, OMERI02G10660, OMERI02G10670, OMERI02G10750, OMERI02G10760, OMERI02G10810, OMERI02G10880, OMERI02G10890, OMERI02G10900, OMERI02G10920, OMERI02G10940, OMERI02G10960, OMERI02G11030,
OMERI02G11050, OMERI02G11060, OMERI02G11080, OMERI02G11090, OMERI02G11110, OMERI02G11120, OMERI02G11150, OMERI02G11170, OMERI02G11250, OMERI02G11290, OMERI02G11310, OMERI02G11350, OMERI02G11370, OMERI02G11380, OMERI02G11390, OMERI02G11400, OMERI02G11420, OMERI02G11430, OMERI02G11460, OMERI02G11470, OMERI02G11490, OMERI02G11500, OMERI02G11530, OMERI02G11540, OMERI02G11570,
OMERI02G11580, OMERI02G11590, OMERI02G11600, OMERI02G11670, OMERI02G11690, OMERI02G11700, OMERI02G11710, OMERI02G11720, OMERI02G11730, OMERI02G11800, OMERI02G11830, OMERI02G11850, OMERI02G11860, OMERI02G11880, OMERI02G11910, OMERI02G12020, OMERI02G12070, OMERI02G12080, OMERI02G12160, OMERI02G12210, OMERI02G12230, OMERI02G12310, OMERI02G12350, OMERI02G12390, OMERI02G12440,
OMERI02G12470, OMERI02G12500, OMERI02G12530, OMERI02G12540, OMERI02G12560, OMERI02G12590, OMERI02G12620, OMERI02G12640, OMERI02G12680, OMERI02G12720, OMERI02G12750, OMERI02G12760, OMERI02G12790, OMERI02G12960, OMERI02G12970, OMERI02G12990, OMERI02G13050, OMERI02G13080, OMERI02G13110, OMERI02G13130, OMERI02G13140, OMERI02G13160, OMERI02G13170, OMERI02G13210, OMERI02G13280,
OMERI02G13290, OMERI02G13370, OMERI02G13390, OMERI02G13430, OMERI02G13440, OMERI02G13460, OMERI02G13500, OMERI02G13510, OMERI02G13530, OMERI02G13600, OMERI02G13640, OMERI02G13650, OMERI02G13680, OMERI02G13700, OMERI02G13710, OMERI02G13720, OMERI02G13730, OMERI02G13740, OMERI02G13760, OMERI02G13770, OMERI02G13830, OMERI02G13840, OMERI02G13860, OMERI02G13890, OMERI02G13940,
OMERI02G13970, OMERI02G14040, OMERI02G14050, OMERI02G14080, OMERI02G14160, OMERI02G14170, OMERI02G14180, OMERI02G14200, OMERI02G14270, OMERI02G14320, OMERI02G14370, OMERI02G14380, OMERI02G14420, OMERI02G14430, OMERI02G14440, OMERI02G14500, OMERI02G14530, OMERI02G14540, OMERI02G14550, OMERI02G14560, OMERI02G14580, OMERI02G14610, OMERI02G14620, OMERI02G14670, OMERI02G14680,
OMERI02G14730, OMERI02G14740, OMERI02G14780, OMERI02G14800, OMERI02G14810, OMERI02G14850, OMERI02G14870, OMERI02G14940, OMERI02G14980, OMERI02G14990, OMERI02G15030, OMERI02G15040, OMERI02G15080, OMERI02G15120, OMERI02G15130, OMERI02G15140, OMERI02G15160, OMERI02G15210, OMERI02G15220, OMERI02G15270, OMERI02G15280, OMERI02G15290, OMERI02G15300, OMERI02G15360, OMERI02G15370,
OMERI02G15500, OMERI02G15510, OMERI02G15530, OMERI02G15650, OMERI02G15700, OMERI02G15760, OMERI02G15820, OMERI02G15830, OMERI02G15860, OMERI02G15940, OMERI02G15950, OMERI02G15960, OMERI02G15970, OMERI02G15980, OMERI02G16010, OMERI02G16030, OMERI02G16050, OMERI02G16070, OMERI02G16080, OMERI02G16090, OMERI02G16150, OMERI02G16170, OMERI02G16180, OMERI02G16200, OMERI02G16210
